Sphingolipid metabolism - Shewanella aegiceratis
KEGG pathway saeg00600
Organism: Shewanella aegiceratis (Prokaryotes > Bacteria > other Gammaproteobacteria > Shewanella)
Genes are placed on KEGG's reference pathway by orthology. The organism may not use every step.
Class: Metabolism > Lipid metabolism

[Reactions]
* Lactosylceramide => Glucosylceramide. Lactosylceramide + H2O <=> Glucosylceramide + D-Galactose (R03355, EC 3.2.1.23). Catalysed by beta-galactosidase: K0H80_16670.
* Gangliotriaosylceramide-II3 sulfate => Lactosylceramide sulfate. Gangliotriaosylceramide-II3 sulfate + H2O <=> Lactosylceramide sulfate + N-Acetyl-D-galactosamine (R12963, EC 3.2.1.52). Catalysed by hexosaminidase: K0H80_05555.
* Globoside => alpha-D-Galactosyl-(1->4)-beta-D-galactosyl-(1->4)-beta-D-glucosyl-(1<->1)-ceramide. alpha-D-Galactosyl-(1->4)-beta-D-galactosyl-(1->4)-beta-D-glucosyl-(1<->1)-ceramide + N-Acetyl-D-galactosamine <=> Globoside + H2O (R04184, EC 3.2.1.52). Catalysed by hexosaminidase: K0H80_05555.
* N-Acetyl-D-galactosaminyl-(N-acetylneuraminyl)-D-galactosyl-D-glucosylceramide => GM3. N-Acetyl-D-galactosaminyl-(N-acetylneuraminyl)-D-galactosyl-D-glucosylceramide + H2O <=> GM3 + N-Acetyl-D-galactosamine (R04586, EC 3.2.1.52). Catalysed by hexosaminidase: K0H80_05555.
* GA2 => Lactosylceramide. GA2 + H2O <=> Lactosylceramide + N-Acetyl-D-galactosamine (R03492, EC 3.2.1.52). Catalysed by hexosaminidase: K0H80_05555.
